L-histidine biosynthesis in Gelidibacter algens

Class: Amino-acid biosynthesis. Proteins placed by automatic annotation (unreviewed entries).

Sub-pathway: L-histidine from 5-phospho-alpha-D-ribose 1-diphosphate
Step 1 of 9: ATP phosphoribosyltransferase (EC 2.4.2.17). Genes: hisG (LX77_01035, A0A327SCN2)
  1-(5-phospho-beta-D-ribosyl)-ATP + diphosphate = 5-phospho-alpha-D-ribose 1-diphosphate + ATP [RHEA:18473]
Step 3 of 9: phosphoribosyl-AMP cyclohydrolase (EC 3.5.4.19); phosphoribosyl-ATP diphosphatase (EC 3.6.1.31). Genes: hisI (LX77_01028, A0A1A7R1Y6)
  1-(5-phospho-beta-D-ribosyl)-5'-AMP + H2O = 1-(5-phospho-beta-D-ribosyl)-5-[(5-phospho-beta-D-ribosylamino)methylideneamino]imidazole-4-carboxamide [RHEA:20049]
  1-(5-phospho-beta-D-ribosyl)-ATP + H2O = 1-(5-phospho-beta-D-ribosyl)-5'-AMP + diphosphate + H(+) [RHEA:22828]
Step 4 of 9: 1-(5-phosphoribosyl)-5-[(5-phosphoribosylamino)methylideneamino]imidazole-4-carboxamide isomerase (EC 5.3.1.16). Genes: hisA (LX77_01030, A0A1A7QZU0)
  1-(5-phospho-beta-D-ribosyl)-5-[(5-phospho-beta-D-ribosylamino)methylideneamino]imidazole-4-carboxamide = 5-[(5-phospho-1-deoxy-D-ribulos-1-ylimino)methylamino]-1-(5-phospho-beta-D-ribosyl)imidazole-4-carboxamide [RHEA:15469]
Step 5 of 9: imidazole glycerol-phosphate synthase (EC 4.3.2.10). Genes: hisF (LX77_01029, A0A327SFQ8)
  5-[(5-phospho-1-deoxy-D-ribulos-1-ylimino)methylamino]-1-(5-phospho-beta-D-ribosyl)imidazole-4-carboxamide + L-glutamine = D-erythro-1-(imidazol-4-yl)glycerol 3-phosphate + 5-amino-1-(5-phospho-beta-D-ribosyl)imidazole-4-carboxamide + L-glutamate + H(+) [RHEA:24793]
Step 5 of 9: imidazole glycerol-phosphate synthase (EC 4.3.2.10); glutaminase (EC 3.5.1.2). Genes: hisH (LX77_01031, A0A1A7QZY7)
  5-[(5-phospho-1-deoxy-D-ribulos-1-ylimino)methylamino]-1-(5-phospho-beta-D-ribosyl)imidazole-4-carboxamide + L-glutamine = D-erythro-1-(imidazol-4-yl)glycerol 3-phosphate + 5-amino-1-(5-phospho-beta-D-ribosyl)imidazole-4-carboxamide + L-glutamate + H(+) [RHEA:24793]
  L-glutamine + H2O = L-glutamate + NH4(+) [RHEA:15889]
Step 6 of 9: imidazoleglycerol-phosphate dehydratase (EC 4.2.1.19); histidinol-phosphatase (EC 3.1.3.15). Genes: hisB (LX77_01032, A0A1A7QXQ6)
  D-erythro-1-(imidazol-4-yl)glycerol 3-phosphate = 3-(imidazol-4-yl)-2-oxopropyl phosphate + H2O [RHEA:11040]
  L-histidinol phosphate + H2O = L-histidinol + phosphate [RHEA:14465]
Step 7 of 9: histidinol-phosphate transaminase (EC 2.6.1.9). Genes: hisC (LX77_01033, A0A1A7QZ04)
  L-histidinol phosphate + 2-oxoglutarate = 3-(imidazol-4-yl)-2-oxopropyl phosphate + L-glutamate [RHEA:23744]
Step 9 of 9: histidinol dehydrogenase (EC 1.1.1.23). Genes: hisD (LX77_01034, A0A1A7R1Z1)
  L-histidinol + 2 NAD(+) + H2O = L-histidine + 2 NADH + 3 H(+) [RHEA:20641]
